AGORA2 Lachnospiraceae nov ERR2221183: Fatty acid synthesis
Organism: Lachnospiraceae nov ERR2221183
88 reactions and 18 genes.
Reactions are grouped by the subsystem they have in other AGORA2 strains.

reaction | equation | compartment | EC | gene rule | PMID
Fatty-Acid- Coenzyme A Ligase (Tetradecanoate) | ATP + CoA + tetradecanoate (n-C14:0) → AMP + Diphosphate + Tetradecanoyl-CoA (n-C14:0CoA) | cytoplasm | 6.2.1.3 | ERR2221183.contigs.RAST.CDS.2230 or ERR2221183.contigs.RAST.CDS.772 or ERR2221183.contigs.RAST.CDS.1877 or ERR2221183.contigs.RAST.CDS.2143 or ERR2221183.contigs.RAST.CDS.1024 or ERR2221183.contigs.RAST.CDS.2953 | -
C160 Fatty Acid Activation | ATP + CoA + Hexadecanoate (n-C16:0) → AMP + Palmitoyl-CoA (n-C16:0CoA) + Diphosphate | cytoplasm | 6.2.1.3 | ERR2221183.contigs.RAST.CDS.2143 or ERR2221183.contigs.RAST.CDS.1024 or ERR2221183.contigs.RAST.CDS.2953 or ERR2221183.contigs.RAST.CDS.2230 or ERR2221183.contigs.RAST.CDS.1877 or ERR2221183.contigs.RAST.CDS.772 | -
Fatty-Acid- Coenzyme A Ligase (Hexadecenoate) | ATP + CoA + Hexadecenoate (n-C16:1) ⇌ AMP + Hexadecenoyl-CoA (n-C16:1CoA) + Diphosphate | cytoplasm | - | ERR2221183.contigs.RAST.CDS.1877 or ERR2221183.contigs.RAST.CDS.772 or ERR2221183.contigs.RAST.CDS.2230 or ERR2221183.contigs.RAST.CDS.2953 or ERR2221183.contigs.RAST.CDS.1024 or ERR2221183.contigs.RAST.CDS.2143 | -
C180 Fatty Acid Activation | ATP + CoA + octadecanoate (n-C18:0) → AMP + Diphosphate + Stearoyl-CoA (n-C18:0CoA) | cytoplasm | 6.2.1.3 | ERR2221183.contigs.RAST.CDS.2953 or ERR2221183.contigs.RAST.CDS.1024 or ERR2221183.contigs.RAST.CDS.2143 or ERR2221183.contigs.RAST.CDS.1877 or ERR2221183.contigs.RAST.CDS.772 or ERR2221183.contigs.RAST.CDS.2230 | -
C181 Fatty Acid Activation | ATP + CoA + octadecenoate (n-C18:1) → AMP + Octadecenoyl-CoA (n-C18:1CoA) + Diphosphate | cytoplasm | 6.2.1.3 | ERR2221183.contigs.RAST.CDS.2143 or ERR2221183.contigs.RAST.CDS.1024 or ERR2221183.contigs.RAST.CDS.2953 or ERR2221183.contigs.RAST.CDS.2230 or ERR2221183.contigs.RAST.CDS.772 or ERR2221183.contigs.RAST.CDS.1877 | -
fatty-acid--CoA ligase (ANTEISO15) | ATP + CoA + Fatty acid (Anteiso-C15:0) ⇌ fa4coa,Anteiso-C15:0 CoA Anteisopentadecanoyl-CoA + AMP + Diphosphate | cytoplasm | 6.2.1.3 | ERR2221183.contigs.RAST.CDS.772 or ERR2221183.contigs.RAST.CDS.1877 or ERR2221183.contigs.RAST.CDS.2230 or ERR2221183.contigs.RAST.CDS.2953 or ERR2221183.contigs.RAST.CDS.1024 or ERR2221183.contigs.RAST.CDS.2143 | -
fatty-acid--CoA ligase (ANTEISO17) | ATP + CoA + Fatty acid (Anteiso-C17:0) ⇌ fa12coa,Anteiso-C17:0 CoA Anteisoheptadecanoyl-CoA + AMP + Diphosphate | cytoplasm | 6.2.1.3 | ERR2221183.contigs.RAST.CDS.2953 or ERR2221183.contigs.RAST.CDS.1024 or ERR2221183.contigs.RAST.CDS.2143 or ERR2221183.contigs.RAST.CDS.1877 or ERR2221183.contigs.RAST.CDS.772 or ERR2221183.contigs.RAST.CDS.2230 | -
fatty-acid--CoA ligase (ISO14) | ATP + CoA + Fatty acid (Iso-C14:0) ⇌ AMP + fa1coa,Iso-C14:0 CoA Isotetradecanoyl-CoA + Diphosphate | cytoplasm | 6.2.1.3 | ERR2221183.contigs.RAST.CDS.1877 or ERR2221183.contigs.RAST.CDS.772 or ERR2221183.contigs.RAST.CDS.2230 or ERR2221183.contigs.RAST.CDS.2953 or ERR2221183.contigs.RAST.CDS.1024 or ERR2221183.contigs.RAST.CDS.2143 | -
fatty-acid--CoA ligase (ISO15) | ATP + CoA + Fatty acid (Iso-C15:0) ⇌ AMP + fa3coa,Iso-C15:0 CoA Isopentadecanoyl-CoA + Diphosphate | cytoplasm | 6.2.1.3 | ERR2221183.contigs.RAST.CDS.2953 or ERR2221183.contigs.RAST.CDS.2143 or ERR2221183.contigs.RAST.CDS.1024 or ERR2221183.contigs.RAST.CDS.1877 or ERR2221183.contigs.RAST.CDS.772 or ERR2221183.contigs.RAST.CDS.2230 | -
fatty-acid--CoA ligase (ISO16) | ATP + CoA + Fatty acid (iso-C16:0) ⇌ AMP + fa6coa,Iso-C16:0 CoA Isohexadecanoyl-CoA + Diphosphate | cytoplasm | 6.2.1.3 | ERR2221183.contigs.RAST.CDS.2230 or ERR2221183.contigs.RAST.CDS.1877 or ERR2221183.contigs.RAST.CDS.772 or ERR2221183.contigs.RAST.CDS.2143 or ERR2221183.contigs.RAST.CDS.1024 or ERR2221183.contigs.RAST.CDS.2953 | -
fatty-acid--CoA ligase (ISO17) | ATP + CoA + Fatty acid (Iso-C17:0) ⇌ AMP + fa11coa, Iso-C17:0 CoA Isoheptadecanoyl-CoA + Diphosphate | cytoplasm | 6.2.1.3 | ERR2221183.contigs.RAST.CDS.2953 or ERR2221183.contigs.RAST.CDS.2143 or ERR2221183.contigs.RAST.CDS.1024 or ERR2221183.contigs.RAST.CDS.1877 or ERR2221183.contigs.RAST.CDS.772 or ERR2221183.contigs.RAST.CDS.2230 | -
10-methyl-3-hydroxy-dodecanoyl-ACP hydro-lyase | 10-methyl-3-hydroxy-dodecanoyl-ACP → 10-methyl-trans-dodec-2-enoyl-ACP + H2O | cytoplasm | 4.2.1.59 | - | -
10mtddec2eACP[c][e]:nad[c]P+ oxidoreductase (A-specific) | 10-methyl-trans-dodec-2-enoyl-ACP + H+ + NADPH → 10-methyl-dodecanoyl-ACP + NADP+ | cytoplasm | 1.3.1.10 | - | -
10-methyl-dodecanoyl-ACPmalonyl-[acyl-carrier-protein] C-acyltransferase (decarboxylating) | 10-methyl-dodecanoyl-ACP + H+ + Malonyl-[acyl-carrier protein] → 12-methyl-3-oxo-tetra-decanoyl-ACP + acyl carrier protein + CO2 | cytoplasm | 2.3.1.41 | ERR2221183.contigs.RAST.CDS.3701 and ERR2221183.contigs.RAST.CDS.3706 | -
12-methyl-3-oxo-tetra-decanoyl-ACPNADP+ oxidoreductase | 12-methyl-3-oxo-tetra-decanoyl-ACP + H+ + NADPH ⇌ 12-methyl-3-hydroxy-tetra-decanoyl-ACP + NADP+ | cytoplasm | 1.1.1.100 | ERR2221183.contigs.RAST.CDS.4752 or ERR2221183.contigs.RAST.CDS.1022 or ERR2221183.contigs.RAST.CDS.1025 or ERR2221183.contigs.RAST.CDS.1476 or ERR2221183.contigs.RAST.CDS.4755 or ERR2221183.contigs.RAST.CDS.3604 or ERR2221183.contigs.RAST.CDS.1514 or ERR2221183.contigs.RAST.CDS.5262 or ERR2221183.contigs.RAST.CDS.4668 or ERR2221183.contigs.RAST.CDS.3705 | -
12-methyl-3-hydroxy-tetra-decanoyl-ACP hydro-lyase | 12-methyl-3-hydroxy-tetra-decanoyl-ACP → 12-methyl-trans-tetra-dec-2-enoyl-ACP + H2O | cytoplasm | 4.2.1.59 | - | -
12-methyl-trans-tetra-dec-2-enoyl-ACPNAD+ oxidoreductase (A-specific) | 12-methyl-trans-tetra-dec-2-enoyl-ACP + H+ + NADH → 12-methyl-tetra-decanoyl-ACP + NAD+ | cytoplasm | 1.3.1.9 | - | -
12-methyl-tetra-decanoyl-ACPmalonyl-[acyl-carrier-protein] C-acyltransferase (decarboxylating) | 12-methyl-tetra-decanoyl-ACP + H+ + Malonyl-[acyl-carrier protein] → 14-methyl-3-oxo-hexa-decanoyl-ACP + acyl carrier protein + CO2 | cytoplasm | 2.3.1.41 | ERR2221183.contigs.RAST.CDS.3701 and ERR2221183.contigs.RAST.CDS.3706 | -
14-methyl-3-oxo-hexa-decanoyl-ACPNADP+ oxidoreductase | 14-methyl-3-oxo-hexa-decanoyl-ACP + H+ + NADPH ⇌ 14-methyl-3-hydroxy-hexa-decanoyl-ACP + NADP+ | cytoplasm | 1.1.1.100 | ERR2221183.contigs.RAST.CDS.1025 or ERR2221183.contigs.RAST.CDS.1022 or ERR2221183.contigs.RAST.CDS.1476 or ERR2221183.contigs.RAST.CDS.4755 or ERR2221183.contigs.RAST.CDS.3604 or ERR2221183.contigs.RAST.CDS.4752 or ERR2221183.contigs.RAST.CDS.5262 or ERR2221183.contigs.RAST.CDS.3705 or ERR2221183.contigs.RAST.CDS.4668 or ERR2221183.contigs.RAST.CDS.1514 | -
14-methyl-3-hydroxy-hexa-decanoyl-ACP hydro-lyase | 14-methyl-3-hydroxy-hexa-decanoyl-ACP → 14-methyl-trans-hexa-dec-2-enoyl-ACP + H2O | cytoplasm | 4.2.1.59 | - | -
14mtpalm2eACP[c][e]:nad[c]P+ oxidoreductase (A-specific) | 14-methyl-trans-hexa-dec-2-enoyl-ACP + H+ + NADPH → 14-methyl-hexa-decanoyl-ACP + NADP+ | cytoplasm | 1.3.1.10 | - | -
Fatty-acyl-ACP synthase (n-C14:0ACP), reversed | acyl carrier protein + CO2 + H2O + Myristoyl-ACP (n-C14:0ACP) + 2 NADP+ → Dodecanoyl-ACP (n-C12:0ACP) + 3 H+ + Malonyl-[acyl-carrier protein] + 2 NADPH | cytoplasm | - | - | -
3-oxoacyl-[acyl-carrier-protein] synthase (n-C14:0) | Dodecanoyl-ACP (n-C12:0ACP) + H+ + Malonyl-[acyl-carrier protein] → 3-Oxotetradecanoyl-[acyl-carrier protein] + acyl carrier protein + CO2 | cytoplasm | 2.3.1.41 | ERR2221183.contigs.RAST.CDS.3706 and ERR2221183.contigs.RAST.CDS.3701 | -
3-oxoacyl-[acyl-carrier-protein] reductase (n-C14:0) | 3-Oxotetradecanoyl-[acyl-carrier protein] + H+ + NADPH ⇌ (R)-3-Hydroxytetradecanoyl-[acyl-carrier protein] + NADP+ | cytoplasm | 1.1.1.100 | ERR2221183.contigs.RAST.CDS.4752 or ERR2221183.contigs.RAST.CDS.1022 or ERR2221183.contigs.RAST.CDS.1025 or ERR2221183.contigs.RAST.CDS.4755 or ERR2221183.contigs.RAST.CDS.3604 or ERR2221183.contigs.RAST.CDS.1476 or ERR2221183.contigs.RAST.CDS.1514 or ERR2221183.contigs.RAST.CDS.5262 or ERR2221183.contigs.RAST.CDS.4668 or ERR2221183.contigs.RAST.CDS.3705 | -
3-oxoacyl-[acyl-carrier-protein] synthase (n-C10:0) | H+ + Malonyl-[acyl-carrier protein] + Octanoyl-ACP (n-C8:0ACP) → 3-Oxodecanoyl-[acyl-carrier protein] + acyl carrier protein + CO2 | cytoplasm | 2.3.1.41 | ERR2221183.contigs.RAST.CDS.3701 and ERR2221183.contigs.RAST.CDS.3706 | -
3-oxoacyl-[acyl-carrier-protein] reductase (n-C10:0) | 3-Oxodecanoyl-[acyl-carrier protein] + H+ + NADPH ⇌ (R)-3-Hydroxydecanoyl-[acyl-carrier protein] + NADP+ | cytoplasm | 1.1.1.100 | ERR2221183.contigs.RAST.CDS.1514 or ERR2221183.contigs.RAST.CDS.4668 or ERR2221183.contigs.RAST.CDS.3705 or ERR2221183.contigs.RAST.CDS.5262 or ERR2221183.contigs.RAST.CDS.4752 or ERR2221183.contigs.RAST.CDS.1476 or ERR2221183.contigs.RAST.CDS.4755 or ERR2221183.contigs.RAST.CDS.3604 or ERR2221183.contigs.RAST.CDS.1022 or ERR2221183.contigs.RAST.CDS.1025 | -
10-methyl-undecanoyl-ACPmalonyl-[acyl-carrier-protein] C-acyltransferase (decarboxylating) | 10-methyl-undecanoyl-ACP + H+ + Malonyl-[acyl-carrier protein] → 12-methyl-3-oxo-tridecanoyl-ACP + acyl carrier protein + CO2 | cytoplasm | 2.3.1.41 | ERR2221183.contigs.RAST.CDS.3701 and ERR2221183.contigs.RAST.CDS.3706 | -
12-methyl-3-oxo-tridecanoyl-ACPNADP+ oxidoreductase | 12-methyl-3-oxo-tridecanoyl-ACP + H+ + NADPH ⇌ 12-methyl-3-hydroxy-tridecanoyl-ACP + NADP+ | cytoplasm | 1.1.1.100 | ERR2221183.contigs.RAST.CDS.4752 or ERR2221183.contigs.RAST.CDS.1025 or ERR2221183.contigs.RAST.CDS.1022 or ERR2221183.contigs.RAST.CDS.3604 or ERR2221183.contigs.RAST.CDS.4755 or ERR2221183.contigs.RAST.CDS.1476 or ERR2221183.contigs.RAST.CDS.1514 or ERR2221183.contigs.RAST.CDS.5262 or ERR2221183.contigs.RAST.CDS.3705 or ERR2221183.contigs.RAST.CDS.4668 | -
11-methyl-dodecanoyl-ACPmalonyl-[acyl-carrier-protein] C-acyltransferase (decarboxylating) | 11-methyl-dodecanoyl-ACP + H+ + Malonyl-[acyl-carrier protein] → 13-methyl-3-oxo-tetra-decanoyl-ACP + acyl carrier protein + CO2 | cytoplasm | 2.3.1.41 | ERR2221183.contigs.RAST.CDS.3706 and ERR2221183.contigs.RAST.CDS.3701 | -
13-methyl-3-oxo-tetra-decanoyl-ACPNADP+ oxidoreductase | 13-methyl-3-oxo-tetra-decanoyl-ACP + H+ + NADPH ⇌ 13-methyl-3-hydroxy-tetra-decanoyl-ACP + NADP+ | cytoplasm | 1.1.1.100 | ERR2221183.contigs.RAST.CDS.1514 or ERR2221183.contigs.RAST.CDS.5262 or ERR2221183.contigs.RAST.CDS.3705 or ERR2221183.contigs.RAST.CDS.4668 or ERR2221183.contigs.RAST.CDS.4752 or ERR2221183.contigs.RAST.CDS.1025 or ERR2221183.contigs.RAST.CDS.1022 or ERR2221183.contigs.RAST.CDS.4755 or ERR2221183.contigs.RAST.CDS.3604 or ERR2221183.contigs.RAST.CDS.1476 | -
13-methyl-3-hydroxy-tetra-decanoyl-ACP hydro-lyase | 13-methyl-3-hydroxy-tetra-decanoyl-ACP → 13-methyl-trans-tetra-dec-2-enoyl-ACP + H2O | cytoplasm | 4.2.1.59 | - | -
13-methyl-trans-tetra-dec-2-enoyl-ACPNAD+ oxidoreductase (A-specific) | 13-methyl-trans-tetra-dec-2-enoyl-ACP + H+ + NADH → 13-methyl-tetra-decanoyl-ACP + NAD+ | cytoplasm | 1.3.1.9 | - | -
13-methyl-tetra-decanoyl-ACPmalonyl-[acyl-carrier-protein] C-acyltransferase (decarboxylating) | 13-methyl-tetra-decanoyl-ACP + H+ + Malonyl-[acyl-carrier protein] → 15-methyl-3-oxo-hexa-decanoyl-ACP + acyl carrier protein + CO2 | cytoplasm | 2.3.1.41 | ERR2221183.contigs.RAST.CDS.3701 and ERR2221183.contigs.RAST.CDS.3706 | -
15-methyl-3-oxo-hexa-decanoyl-ACPNADP+ oxidoreductase | 15-methyl-3-oxo-hexa-decanoyl-ACP + H+ + NADPH ⇌ 15-methyl-3-hydroxy-hexa-decanoyl-ACP + NADP+ | cytoplasm | 1.1.1.100 | ERR2221183.contigs.RAST.CDS.3705 or ERR2221183.contigs.RAST.CDS.4668 or ERR2221183.contigs.RAST.CDS.5262 or ERR2221183.contigs.RAST.CDS.1514 or ERR2221183.contigs.RAST.CDS.3604 or ERR2221183.contigs.RAST.CDS.4755 or ERR2221183.contigs.RAST.CDS.1476 or ERR2221183.contigs.RAST.CDS.1025 or ERR2221183.contigs.RAST.CDS.1022 or ERR2221183.contigs.RAST.CDS.4752 | -
15-methyl-3-hydroxy-hexa-decanoyl-ACP hydro-lyase | 15-methyl-3-hydroxy-hexa-decanoyl-ACP → 15-methyl-trans-hexa-dec-2-enoyl-ACP + H2O | cytoplasm | 4.2.1.59 | - | -
15mtpalm2eACP[c][e]:nad[c]P+ oxidoreductase (A-specific) | 15-methyl-trans-hexa-dec-2-enoyl-ACP + H+ + NADPH → 15-methyl-hexa-decanoyl-ACP + NADP+ | cytoplasm | 1.3.1.10 | - | -
3-oxoacyl-[acyl-carrier-protein] synthase (n-C12:0) | Decanoyl-ACP (n-C10:0ACP) + H+ + Malonyl-[acyl-carrier protein] → 3-Oxododecanoyl-[acyl-carrier protein] + acyl carrier protein + CO2 | cytoplasm | 2.3.1.41 | ERR2221183.contigs.RAST.CDS.3706 and ERR2221183.contigs.RAST.CDS.3701 | -
3-oxoacyl-[acyl-carrier-protein] reductase (n-C12:0) | 3-Oxododecanoyl-[acyl-carrier protein] + H+ + NADPH ⇌ (R)-3-Hydroxydodecanoyl-[acyl-carrier protein] + NADP+ | cytoplasm | 1.1.1.100 | ERR2221183.contigs.RAST.CDS.4752 or ERR2221183.contigs.RAST.CDS.1476 or ERR2221183.contigs.RAST.CDS.4755 or ERR2221183.contigs.RAST.CDS.3604 or ERR2221183.contigs.RAST.CDS.1022 or ERR2221183.contigs.RAST.CDS.1025 or ERR2221183.contigs.RAST.CDS.1514 or ERR2221183.contigs.RAST.CDS.4668 or ERR2221183.contigs.RAST.CDS.3705 or ERR2221183.contigs.RAST.CDS.5262 | -
12-methyl-tridecanoyl-ACPmalonyl-[acyl-carrier-protein] C-acyltransferase (decarboxylating) | 12-methyl-tridecanoyl-ACP + H+ + Malonyl-[acyl-carrier protein] → 14-methyl-3-oxo-pentadecanoyl-ACP + acyl carrier protein + CO2 | cytoplasm | 2.3.1.41 | ERR2221183.contigs.RAST.CDS.3706 and ERR2221183.contigs.RAST.CDS.3701 | -
14-methyl-3-oxo-pentadecanoyl-ACPNADP+ oxidoreductase | 14-methyl-3-oxo-pentadecanoyl-ACP + H+ + NADPH ⇌ 14-methyl-3-hydroxy-pentadecanoyl-ACP + NADP+ | cytoplasm | 1.1.1.100 | ERR2221183.contigs.RAST.CDS.1514 or ERR2221183.contigs.RAST.CDS.5262 or ERR2221183.contigs.RAST.CDS.4668 or ERR2221183.contigs.RAST.CDS.3705 or ERR2221183.contigs.RAST.CDS.4752 or ERR2221183.contigs.RAST.CDS.1022 or ERR2221183.contigs.RAST.CDS.1025 or ERR2221183.contigs.RAST.CDS.4755 or ERR2221183.contigs.RAST.CDS.1476 or ERR2221183.contigs.RAST.CDS.3604 | -
3-oxoacyl-[acyl-carrier-protein] synthase (n-C16:0) | H+ + Malonyl-[acyl-carrier protein] + Myristoyl-ACP (n-C14:0ACP) → 3-Oxohexadecanoyl-[acyl-carrier protein] + acyl carrier protein + CO2 | cytoplasm | 2.3.1.41 | ERR2221183.contigs.RAST.CDS.3701 and ERR2221183.contigs.RAST.CDS.3706 | -
3-oxoacyl-[acyl-carrier-protein] reductase (n-C16:0) | 3-Oxohexadecanoyl-[acyl-carrier protein] + H+ + NADPH ⇌ R-3-hydroxypalmitoyl-[acyl-carrier protein] + NADP+ | cytoplasm | 1.1.1.100 | ERR2221183.contigs.RAST.CDS.1514 or ERR2221183.contigs.RAST.CDS.4668 or ERR2221183.contigs.RAST.CDS.3705 or ERR2221183.contigs.RAST.CDS.5262 or ERR2221183.contigs.RAST.CDS.4752 or ERR2221183.contigs.RAST.CDS.4755 or ERR2221183.contigs.RAST.CDS.1476 or ERR2221183.contigs.RAST.CDS.3604 or ERR2221183.contigs.RAST.CDS.1022 or ERR2221183.contigs.RAST.CDS.1025 | -
3-oxoacyl-[acyl-carrier-protein] synthase (n-C18:0) | H+ + Malonyl-[acyl-carrier protein] + Palmitoyl-ACP (n-C16:0ACP) → 3-Oxooctadecanoyl-[acyl-carrier protein] + acyl carrier protein + CO2 | cytoplasm | 2.3.1.41 | ERR2221183.contigs.RAST.CDS.3706 and ERR2221183.contigs.RAST.CDS.3701 | -
3-oxoacyl-[acyl-carrier-protein] reductase (n-C18:0) | 3-Oxooctadecanoyl-[acyl-carrier protein] + H+ + NADPH ⇌ (R)-3-Hydroxyoctadecanoyl-[acyl-carrier protein] + NADP+ | cytoplasm | 1.1.1.100 | ERR2221183.contigs.RAST.CDS.1514 or ERR2221183.contigs.RAST.CDS.3705 or ERR2221183.contigs.RAST.CDS.4668 or ERR2221183.contigs.RAST.CDS.5262 or ERR2221183.contigs.RAST.CDS.4752 or ERR2221183.contigs.RAST.CDS.1476 or ERR2221183.contigs.RAST.CDS.4755 or ERR2221183.contigs.RAST.CDS.3604 or ERR2221183.contigs.RAST.CDS.1025 or ERR2221183.contigs.RAST.CDS.1022 | -
2-methylpropionyl-ACPmalonyl-[acyl-carrier-protein] C-acyltransferase (decarboxylating) | 2-methylpropionyl-ACP,isobutyryl-ACP + H+ + Malonyl-[acyl-carrier protein] → 4-methyl-3-oxo-pentanoyl-ACP + acyl carrier protein + CO2 | cytoplasm | 2.3.1.41 | ERR2221183.contigs.RAST.CDS.3701 and ERR2221183.contigs.RAST.CDS.3706 | -
4-methyl-3-oxo-pentanoyl-ACPNADP+ oxidoreductase | 4-methyl-3-oxo-pentanoyl-ACP + H+ + NADPH ⇌ 4-methyl-3-hydroxy-pentanoyl-ACP + NADP+ | cytoplasm | 1.1.1.100 | ERR2221183.contigs.RAST.CDS.1514 or ERR2221183.contigs.RAST.CDS.5262 or ERR2221183.contigs.RAST.CDS.4668 or ERR2221183.contigs.RAST.CDS.3705 or ERR2221183.contigs.RAST.CDS.4752 or ERR2221183.contigs.RAST.CDS.1022 or ERR2221183.contigs.RAST.CDS.1025 or ERR2221183.contigs.RAST.CDS.1476 or ERR2221183.contigs.RAST.CDS.4755 or ERR2221183.contigs.RAST.CDS.3604 | -
3-methylbutanoyl-ACPmalonyl-[acyl-carrier-protein] C-acyltransferase (decarboxylating) | 3-methylbutanoyl-ACP,isovaleryl-ACP + H+ + Malonyl-[acyl-carrier protein] → 5-methyl-3-oxo-hexanoyl-ACP + acyl carrier protein + CO2 | cytoplasm | 2.3.1.41 | ERR2221183.contigs.RAST.CDS.3701 and ERR2221183.contigs.RAST.CDS.3706 | -
5-methyl-3-oxo-hexanoyl-ACPNADP+ oxidoreductase | 5-methyl-3-oxo-hexanoyl-ACP + H+ + NADPH ⇌ 5-methyl-3-hydroxy-hexanoyl-ACP + NADP+ | cytoplasm | 1.1.1.100 | ERR2221183.contigs.RAST.CDS.4755 or ERR2221183.contigs.RAST.CDS.1476 or ERR2221183.contigs.RAST.CDS.3604 or ERR2221183.contigs.RAST.CDS.1022 or ERR2221183.contigs.RAST.CDS.1025 or ERR2221183.contigs.RAST.CDS.4752 or ERR2221183.contigs.RAST.CDS.4668 or ERR2221183.contigs.RAST.CDS.3705 or ERR2221183.contigs.RAST.CDS.5262 or ERR2221183.contigs.RAST.CDS.1514 | -
5-methyl-3-hydroxy-hexanoyl-ACP hydro-lyase | 5-methyl-3-hydroxy-hexanoyl-ACP → 5-methyl-trans-hex-2-enoyl-ACP + H2O | cytoplasm | 4.2.1.59 | - | -
5mthex2eACP[c][e]:nad[c]P+ oxidoreductase (A-specific) | 5-methyl-trans-hex-2-enoyl-ACP + H+ + NADPH → 5-methyl-hexanoyl-ACP + NADP+ | cytoplasm | 1.3.1.10 | - | -
5-methyl-hexanoyl-ACPmalonyl-[acyl-carrier-protein] C-acyltransferase (decarboxylating) | 5-methyl-hexanoyl-ACP + H+ + Malonyl-[acyl-carrier protein] → 7-methyl-3-oxo-octanoyl-ACP + acyl carrier protein + CO2 | cytoplasm | 2.3.1.41 | ERR2221183.contigs.RAST.CDS.3701 and ERR2221183.contigs.RAST.CDS.3706 | -
7-methyl-3-oxo-octanoyl-ACPNADP+ oxidoreductase | 7-methyl-3-oxo-octanoyl-ACP + H+ + NADPH ⇌ 7-methyl-3-hydroxy-octanoyl-ACP + NADP+ | cytoplasm | 1.1.1.100 | ERR2221183.contigs.RAST.CDS.4752 or ERR2221183.contigs.RAST.CDS.1022 or ERR2221183.contigs.RAST.CDS.1025 or ERR2221183.contigs.RAST.CDS.3604 or ERR2221183.contigs.RAST.CDS.4755 or ERR2221183.contigs.RAST.CDS.1476 or ERR2221183.contigs.RAST.CDS.1514 or ERR2221183.contigs.RAST.CDS.5262 or ERR2221183.contigs.RAST.CDS.4668 or ERR2221183.contigs.RAST.CDS.3705 | -
7-methyl-3-hydroxy-octanoyl-ACP hydro-lyase | 7-methyl-3-hydroxy-octanoyl-ACP → 7-methyl-trans-oct-2-enoyl-ACP + H2O | cytoplasm | 4.2.1.59 | - | -
7mtoct2eACP[c][e]:nad[c]P+ oxidoreductase (A-specific) | 7-methyl-trans-oct-2-enoyl-ACP + H+ + NADPH → 7-methyl-octanoyl-ACP + NADP+ | cytoplasm | 1.3.1.10 | - | -
7-methyl-octanoyl-ACPmalonyl-[acyl-carrier-protein] C-acyltransferase (decarboxylating) | 7-methyl-octanoyl-ACP + H+ + Malonyl-[acyl-carrier protein] → 9-methyl-3-oxo-decanoyl-ACP + acyl carrier protein + CO2 | cytoplasm | 2.3.1.41 | ERR2221183.contigs.RAST.CDS.3701 and ERR2221183.contigs.RAST.CDS.3706 | -
9-methyl-3-oxo-decanoyl-ACPNADP+ oxidoreductase | 9-methyl-3-oxo-decanoyl-ACP + H+ + NADPH ⇌ 9-methyl-3-hydroxy-decanoyl-ACP + NADP+ | cytoplasm | 1.1.1.100 | ERR2221183.contigs.RAST.CDS.1022 or ERR2221183.contigs.RAST.CDS.1025 or ERR2221183.contigs.RAST.CDS.4755 or ERR2221183.contigs.RAST.CDS.3604 or ERR2221183.contigs.RAST.CDS.1476 or ERR2221183.contigs.RAST.CDS.4752 or ERR2221183.contigs.RAST.CDS.5262 or ERR2221183.contigs.RAST.CDS.4668 or ERR2221183.contigs.RAST.CDS.3705 or ERR2221183.contigs.RAST.CDS.1514 | -
9-methyl-3-hydroxy-decanoyl-ACP hydro-lyase | 9-methyl-3-hydroxy-decanoyl-ACP → 9-methyl-trans-dec-2-enoyl-ACP + H2O | cytoplasm | 4.2.1.59 | - | -
9-methyl-trans-dec-2-enoyl-ACPNAD+ oxidoreductase (A-specific) | 9-methyl-trans-dec-2-enoyl-ACP + H+ + NADH → 9-methyl-decanoyl-ACP + NAD+ | cytoplasm | 1.3.1.9 | - | -
9-methyl-decanoyl-ACPmalonyl-[acyl-carrier-protein] C-acyltransferase (decarboxylating) | 9-methyl-decanoyl-ACP + H+ + Malonyl-[acyl-carrier protein] → 11-methyl-3-oxo-dodecanoyl-ACP + acyl carrier protein + CO2 | cytoplasm | 2.3.1.41 | ERR2221183.contigs.RAST.CDS.3706 and ERR2221183.contigs.RAST.CDS.3701 | -
11-methyl-3-oxo-dodecanoyl-ACPNADP+ oxidoreductase | 11-methyl-3-oxo-dodecanoyl-ACP + H+ + NADPH ⇌ 11-methyl-3-hydroxy-dodecanoyl-ACP + NADP+ | cytoplasm | 1.1.1.100 | ERR2221183.contigs.RAST.CDS.1025 or ERR2221183.contigs.RAST.CDS.1022 or ERR2221183.contigs.RAST.CDS.1476 or ERR2221183.contigs.RAST.CDS.4755 or ERR2221183.contigs.RAST.CDS.3604 or ERR2221183.contigs.RAST.CDS.4752 or ERR2221183.contigs.RAST.CDS.5262 or ERR2221183.contigs.RAST.CDS.3705 or ERR2221183.contigs.RAST.CDS.4668 or ERR2221183.contigs.RAST.CDS.1514 | -
11-methyl-3-hydroxy-dodecanoyl-ACP hydro-lyase | 11-methyl-3-hydroxy-dodecanoyl-ACP → 11-methyl-trans-dodec-2-enoyl-ACP + H2O | cytoplasm | 4.2.1.59 | - | -
11-methyl-trans-dodec-2-enoyl-ACPNAD+ oxidoreductase (A-specific) | 11-methyl-trans-dodec-2-enoyl-ACP + H+ + NADH → 11-methyl-dodecanoyl-ACP + NAD+ | cytoplasm | 1.3.1.9 | - | -
4-methyl-3-oxo-hexanoyl-ACPmalonyl-[acyl-carrier-protein] C-acyltransferase (decarboxylating) | 2-methylbutanoyl-ACP,2-methylbutyryl-ACP + H+ + Malonyl-[acyl-carrier protein] → 4-methyl-3-oxo-hexanoyl-ACP + acyl carrier protein + CO2 | cytoplasm | 2.3.1.41 | ERR2221183.contigs.RAST.CDS.3701 and ERR2221183.contigs.RAST.CDS.3706 | -
4-methyl-3-oxo-hexanoyl-ACPNADP+ oxidoreductase | 4-methyl-3-oxo-hexanoyl-ACP + H+ + NADPH ⇌ 4-methyl-3-hydroxy-hexanoyl-ACP + NADP+ | cytoplasm | 1.1.1.100 | ERR2221183.contigs.RAST.CDS.3705 or ERR2221183.contigs.RAST.CDS.4668 or ERR2221183.contigs.RAST.CDS.5262 or ERR2221183.contigs.RAST.CDS.1514 or ERR2221183.contigs.RAST.CDS.4755 or ERR2221183.contigs.RAST.CDS.3604 or ERR2221183.contigs.RAST.CDS.1476 or ERR2221183.contigs.RAST.CDS.1025 or ERR2221183.contigs.RAST.CDS.1022 or ERR2221183.contigs.RAST.CDS.4752 | -
4-methyl-3-hydroxy-hexanoyl-ACP hydro-lyase | 4-methyl-3-hydroxy-hexanoyl-ACP → 4-methyl-trans-hex-2-enoyl-ACP + H2O | cytoplasm | 4.2.1.59 | - | -
4mthex2eACP[c][e]:nad[c]P+ oxidoreductase (A-specific) | 4-methyl-trans-hex-2-enoyl-ACP + H+ + NADPH → 4-methyl-hexanoyl-ACP + NADP+ | cytoplasm | 1.3.1.10 | - | -
4-methyl-hexanoyl-ACPmalonyl-[acyl-carrier-protein] C-acyltransferase (decarboxylating) | 4-methyl-hexanoyl-ACP + H+ + Malonyl-[acyl-carrier protein] → 6-methyl-3-oxo-octanoyl-ACP + acyl carrier protein + CO2 | cytoplasm | 2.3.1.41 | ERR2221183.contigs.RAST.CDS.3706 and ERR2221183.contigs.RAST.CDS.3701 | -
6-methyl-3-oxo-octanoyl-ACPNADP+ oxidoreductase | 6-methyl-3-oxo-octanoyl-ACP + H+ + NADPH ⇌ 6-methyl-3-hydroxy-octanoyl-ACP + NADP+ | cytoplasm | 1.1.1.100 | ERR2221183.contigs.RAST.CDS.4752 or ERR2221183.contigs.RAST.CDS.3604 or ERR2221183.contigs.RAST.CDS.4755 or ERR2221183.contigs.RAST.CDS.1476 or ERR2221183.contigs.RAST.CDS.1025 or ERR2221183.contigs.RAST.CDS.1022 or ERR2221183.contigs.RAST.CDS.1514 or ERR2221183.contigs.RAST.CDS.3705 or ERR2221183.contigs.RAST.CDS.4668 or ERR2221183.contigs.RAST.CDS.5262 | -
6-methyl-3-hydroxy-octanoyl-ACP hydro-lyase | 6-methyl-3-hydroxy-octanoyl-ACP → 6-methyl-trans-oct-2-enoyl-ACP + H2O | cytoplasm | 4.2.1.59 | - | -
6-methyl-trans-oct-2-enoyl-ACPNAD+ oxidoreductase (A-specific) | 6-methyl-trans-oct-2-enoyl-ACP + H+ + NADH → 6-methyl-octanoyl-ACP + NAD+ | cytoplasm | 1.3.1.9 | - | -
6-methyl-octanoyl-ACPmalonyl-[acyl-carrier-protein] C-acyltransferase (decarboxylating) | 6-methyl-octanoyl-ACP + H+ + Malonyl-[acyl-carrier protein] → 8-methyl-3-oxo-decanoyl-ACP + acyl carrier protein + CO2 | cytoplasm | 2.3.1.41 | ERR2221183.contigs.RAST.CDS.3701 and ERR2221183.contigs.RAST.CDS.3706 | -
8-methyl-3-oxo-decanoyl-ACPNADP+ oxidoreductase | 8-methyl-3-oxo-decanoyl-ACP + H+ + NADPH ⇌ 8-methyl-3-hydroxy-decanoyl-ACP + NADP+ | cytoplasm | 1.1.1.100 | ERR2221183.contigs.RAST.CDS.4752 or ERR2221183.contigs.RAST.CDS.1025 or ERR2221183.contigs.RAST.CDS.1022 or ERR2221183.contigs.RAST.CDS.4755 or ERR2221183.contigs.RAST.CDS.3604 or ERR2221183.contigs.RAST.CDS.1476 or ERR2221183.contigs.RAST.CDS.1514 or ERR2221183.contigs.RAST.CDS.5262 or ERR2221183.contigs.RAST.CDS.3705 or ERR2221183.contigs.RAST.CDS.4668 | -
8-methyl-3-hydroxy-decanoyl-ACP hydro-lyase | 8-methyl-3-hydroxy-decanoyl-ACP → 8-methyl-trans-dec-2-enoyl-ACP + H2O | cytoplasm | 4.2.1.59 | - | -
8-methyl-trans-dec-2-enoyl-ACPNAD+ oxidoreductase (A-specific) | 8-methyl-trans-dec-2-enoyl-ACP + H+ + NADH → 8-methyl-decanoyl-ACP + NAD+ | cytoplasm | 1.3.1.9 | - | -
8-methyl-decanoyl-ACPmalonyl-[acyl-carrier-protein] C-acyltransferase (decarboxylating) | 8-methyl-decanoyl-ACP + H+ + Malonyl-[acyl-carrier protein] → 10-methyl-3-oxo-dodecanoyl-ACP + acyl carrier protein + CO2 | cytoplasm | 2.3.1.41 | ERR2221183.contigs.RAST.CDS.3706 and ERR2221183.contigs.RAST.CDS.3701 | -
10-methyl-3-oxo-dodecanoyl-ACPNADP+ oxidoreductase | 10-methyl-3-oxo-dodecanoyl-ACP + H+ + NADPH ⇌ 10-methyl-3-hydroxy-dodecanoyl-ACP + NADP+ | cytoplasm | 1.1.1.100 | ERR2221183.contigs.RAST.CDS.4752 or ERR2221183.contigs.RAST.CDS.3604 or ERR2221183.contigs.RAST.CDS.4755 or ERR2221183.contigs.RAST.CDS.1476 or ERR2221183.contigs.RAST.CDS.1025 or ERR2221183.contigs.RAST.CDS.1022 or ERR2221183.contigs.RAST.CDS.1514 or ERR2221183.contigs.RAST.CDS.3705 or ERR2221183.contigs.RAST.CDS.4668 or ERR2221183.contigs.RAST.CDS.5262 | -
4-methyl-pentanoyl-ACPmalonyl-[acyl-carrier-protein] C-acyltransferase (decarboxylating) | 4-methyl-pentanoyl-ACP + H+ + Malonyl-[acyl-carrier protein] → 6-methyl-3-oxo-heptanoyl-ACP + acyl carrier protein + CO2 | cytoplasm | 2.3.1.41 | ERR2221183.contigs.RAST.CDS.3701 and ERR2221183.contigs.RAST.CDS.3706 | -
6-methyl-3-oxo-heptanoyl-ACPNADP+ oxidoreductase | 6-methyl-3-oxo-heptanoyl-ACP + H+ + NADPH ⇌ 6-methyl-3-hydroxy-heptanoyl-ACP + NADP+ | cytoplasm | 1.1.1.100 | ERR2221183.contigs.RAST.CDS.4752 or ERR2221183.contigs.RAST.CDS.1025 or ERR2221183.contigs.RAST.CDS.1022 or ERR2221183.contigs.RAST.CDS.3604 or ERR2221183.contigs.RAST.CDS.4755 or ERR2221183.contigs.RAST.CDS.1476 or ERR2221183.contigs.RAST.CDS.1514 or ERR2221183.contigs.RAST.CDS.5262 or ERR2221183.contigs.RAST.CDS.3705 or ERR2221183.contigs.RAST.CDS.4668 | -
3-oxoacyl-[acyl-carrier-protein] synthase (n-C6:0) | Butyryl-ACP (n-C4:0ACP) + H+ + Malonyl-[acyl-carrier protein] → 3-Oxohexanoyl-[acyl-carrier protein] + acyl carrier protein + CO2 | cytoplasm | 2.3.1.41 | ERR2221183.contigs.RAST.CDS.3701 and ERR2221183.contigs.RAST.CDS.3706 | -
3-oxoacyl-[acyl-carrier-protein] reductase (n-C6:0) | 3-Oxohexanoyl-[acyl-carrier protein] + H+ + NADPH ⇌ (R)-3-Hydroxyhexanoyl-[acyl-carrier protein] + NADP+ | cytoplasm | 1.1.1.100 | ERR2221183.contigs.RAST.CDS.3705 or ERR2221183.contigs.RAST.CDS.4668 or ERR2221183.contigs.RAST.CDS.5262 or ERR2221183.contigs.RAST.CDS.1514 or ERR2221183.contigs.RAST.CDS.3604 or ERR2221183.contigs.RAST.CDS.4755 or ERR2221183.contigs.RAST.CDS.1476 or ERR2221183.contigs.RAST.CDS.1025 or ERR2221183.contigs.RAST.CDS.1022 or ERR2221183.contigs.RAST.CDS.4752 | -
6-methyl-heptanoyl-ACPmalonyl-[acyl-carrier-protein] C-acyltransferase (decarboxylating) | 6-methyl-heptanoyl-ACP + H+ + Malonyl-[acyl-carrier protein] → 8-methyl-3-oxo-nonanoyl-ACP + acyl carrier protein + CO2 | cytoplasm | 2.3.1.41 | ERR2221183.contigs.RAST.CDS.3706 and ERR2221183.contigs.RAST.CDS.3701 | -
8-methyl-3-oxo-nonanoyl-ACPNADP+ oxidoreductase | 8-methyl-3-oxo-nonanoyl-ACP + H+ + NADPH ⇌ 8-methyl-3-hydroxy-nonanoyl-ACP + NADP+ | cytoplasm | 1.1.1.100 | ERR2221183.contigs.RAST.CDS.1514 or ERR2221183.contigs.RAST.CDS.5262 or ERR2221183.contigs.RAST.CDS.3705 or ERR2221183.contigs.RAST.CDS.4668 or ERR2221183.contigs.RAST.CDS.4752 or ERR2221183.contigs.RAST.CDS.1025 or ERR2221183.contigs.RAST.CDS.1022 or ERR2221183.contigs.RAST.CDS.3604 or ERR2221183.contigs.RAST.CDS.4755 or ERR2221183.contigs.RAST.CDS.1476 | -
3-oxoacyl-[acyl-carrier-protein] synthase (n-C8:0) | H+ + Hexanoyl-ACP (n-C6:0ACP) + Malonyl-[acyl-carrier protein] → 3-Oxooctanoyl-[acyl-carrier protein] + acyl carrier protein + CO2 | cytoplasm | 2.3.1.41 | ERR2221183.contigs.RAST.CDS.3701 and ERR2221183.contigs.RAST.CDS.3706 | -
3-oxoacyl-[acyl-carrier-protein] reductase (n-C8:0) | 3-Oxooctanoyl-[acyl-carrier protein] + H+ + NADPH ⇌ (R)-3-Hydroxyoctanoyl-[acyl-carrier protein] + NADP+ | cytoplasm | 1.1.1.100 | ERR2221183.contigs.RAST.CDS.5262 or ERR2221183.contigs.RAST.CDS.4668 or ERR2221183.contigs.RAST.CDS.3705 or ERR2221183.contigs.RAST.CDS.1514 or ERR2221183.contigs.RAST.CDS.1022 or ERR2221183.contigs.RAST.CDS.1025 or ERR2221183.contigs.RAST.CDS.4755 or ERR2221183.contigs.RAST.CDS.1476 or ERR2221183.contigs.RAST.CDS.3604 or ERR2221183.contigs.RAST.CDS.4752 | -
8-methyl-nonanoyl-ACPmalonyl-[acyl-carrier-protein] C-acyltransferase (decarboxylating) | 8-methyl-nonanoyl-ACP + H+ + Malonyl-[acyl-carrier protein] → 10-methyl-3-oxo-undecanoyl-ACP + acyl carrier protein + CO2 | cytoplasm | 2.3.1.41 | ERR2221183.contigs.RAST.CDS.3706 and ERR2221183.contigs.RAST.CDS.3701 | -
10-methyl-3-oxo-undecanoyl-ACPNADP+ oxidoreductase | 10-methyl-3-oxo-undecanoyl-ACP + H+ + NADPH ⇌ 10-methyl-3-hydroxy-undecanoyl-ACP + NADP+ | cytoplasm | 1.1.1.100 | ERR2221183.contigs.RAST.CDS.4752 or ERR2221183.contigs.RAST.CDS.4755 or ERR2221183.contigs.RAST.CDS.3604 or ERR2221183.contigs.RAST.CDS.1476 or ERR2221183.contigs.RAST.CDS.1022 or ERR2221183.contigs.RAST.CDS.1025 or ERR2221183.contigs.RAST.CDS.1514 or ERR2221183.contigs.RAST.CDS.4668 or ERR2221183.contigs.RAST.CDS.3705 or ERR2221183.contigs.RAST.CDS.5262 | -
beta-ketoacyl-ACP synthase | Acetyl-ACP + H+ + Malonyl-[acyl-carrier protein] → acyl carrier protein + Acetoacetyl-ACP + CO2 | cytoplasm | 2.3.1.41 | ERR2221183.contigs.RAST.CDS.3706 and ERR2221183.contigs.RAST.CDS.3701 | -
3-oxoacyl-[acyl-carrier-protein] reductase (n-C4:0) | Acetoacetyl-ACP + H+ + NADPH ⇌ (3R)-3-Hydroxyacyl-[acyl-carrier protein] + NADP+ | cytoplasm | 1.1.1.100 | ERR2221183.contigs.RAST.CDS.1514 or ERR2221183.contigs.RAST.CDS.5262 or ERR2221183.contigs.RAST.CDS.4668 or ERR2221183.contigs.RAST.CDS.3705 or ERR2221183.contigs.RAST.CDS.4752 or ERR2221183.contigs.RAST.CDS.1022 or ERR2221183.contigs.RAST.CDS.1025 or ERR2221183.contigs.RAST.CDS.1476 or ERR2221183.contigs.RAST.CDS.4755 or ERR2221183.contigs.RAST.CDS.3604 | -